480036.3 (emmamglass/ProbioticsAndWomensHealth): C5-Branched dibasic acid metabolism
Organism: Nocardia blacklockiae
4 reactions and 8 genes.
The model file names no subsystems; reactions are grouped by the subsystem or pathway that their identifiers have in BiGG, VMH, KEGG or MetaCyc, so a group may be only a fragment of its pathway.
The model names genes by KEGG entries, such as mcht:MCHIJ_08770. These are probably homologs, not this organism's own genes.

1. Succinyl-CoA:citramalate CoA-transferase (rxn02258_c), EC 2.8.3.7
   S-Citramalate + Succinyl-CoA ⇌ L-Citramalyl-CoA + Succinate  (cytosol)
   Genes: mcht:MCHIJ_08770 or acr:Acry_2578 or app:CAP2UW1_2506 or rca:Rcas_0909 or nno:NONO_c43090

2. Succinyl-CoA:citramalate CoA-transferase (rxn01734_c), EC 2.8.3.20, 2.8.3.7
   Itaconate + Succinyl-CoA ⇌ Itaconyl-CoA + Succinate  (cytosol)
   Genes: mcht:MCHIJ_08770 or acr:Acry_2578 or nno:NONO_c43090

3. Itaconate--CoA ligase (ADP-forming) (rxn30152_c), EC 6.2.1.5
   ATP + CoA + Itaconate ⇌ ADP + Phosphate + Itaconyl-CoA  (cytosol)
   Genes: ncy:NOCYR_4760 or nno:NONO_c68010

4. (3S)-Citramalyl-Coa Hydro-Lyase (Itaconyl-Coa-Forming) (rxn01805_c), EC 4.2.1.56
   L-Citramalyl-CoA ⇌ H2O + Itaconyl-CoA  (cytosol)
   Genes: mip:AXH82_14610